Pathway: RNA degradation - Paraprevotella clara
KEGG pathway pclr03018
Organism: Paraprevotella clara (Prokaryotes > Bacteria > Bacteroidota > Paraprevotella)
Genes are placed on KEGG's reference pathway by orthology. The organism may not use every step.
Class: Genetic Information Processing > Folding, sorting and degradation

[Genes]
- eno (PC1C4_15150): enolase [K01689; EC 4.2.1.11]
- pnp (PC1C4_07950): polyribonucleotide nucleotidyltransferase [K00962; EC 2.7.7.8]
- rnr (PC1C4_05410): ribonuclease R [K12573; EC 3.1.13.1]
- PC1C4_07780: DEAD/DEAH box helicase [K05592; EC 5.6.2.7]
- PC1C4_00820: ATP-dependent DNA helicase RecQ [K03654; EC 5.6.2.4]
- PC1C4_01800: ATP-dependent DNA helicase RecQ [K03654; EC 5.6.2.4]
- PC1C4_12660: ATP-dependent DNA helicase RecQ [K03654; EC 5.6.2.4]
- rho (PC1C4_18420): transcription termination factor Rho [K03628]
- rny (PC1C4_28530): ribonuclease Y [K18682; EC 3.1.-.-]
- pfkA (PC1C4_13940): ATP-dependent 6-phosphofructokinase [K00850; EC 2.7.1.11]
- dnaK (PC1C4_14280): chaperone protein DnaK [K04043]
- groL (PC1C4_01650): 60 kDa chaperonin [K04077; EC 5.6.1.7]
- ppk (PC1C4_20710): polyphosphate kinase [K00937; EC 2.7.4.1]
- PC1C4_00390: tRNA nucleotidyltransferase [K00974; EC 2.7.7.72, 3.1.3.-, 3.1.4.-]
